Organism: Fischerella major NIES-592. Proteins placed by automatic annotation (unreviewed entries).

Member: glucose-1-phosphate adenylyltransferase (EC 2.7.7.27). Genes: glgC (NIES592_00675, A0A1U7H4J0)
  alpha-D-glucose 1-phosphate + ATP + H(+) = ADP-alpha-D-glucose + diphosphate [RHEA:12120]
Member: starch synthase (EC 2.4.1.21). Genes: glgA (NIES592_23350, A0A1U7GSZ6), glgA (NIES592_05475, A0A1U7H346)
  [(1->4)-alpha-D-glucosyl](n) + ADP-alpha-D-glucose = [(1->4)-alpha-D-glucosyl](n+1) + ADP + H(+) [RHEA:18189]
Other members. Genes: glgB (NIES592_05880, A0A1U7H3C3)

Pathway: glycogen biosynthesis (glycan biosynthesis) in Fischerella major NIES-592.
